AGORA2 Plesiomonas shigelloides GN7: CoA synthesis
Organism: Plesiomonas shigelloides GN7
10 reactions and 9 genes.
Reactions are grouped by the subsystem they have in other AGORA2 strains.

- apoprotein + CoA → acyl carrier protein + H+ + adenosine 3,5-bismonophosphate(4-) in the cytoplasm. acyl-carrier protein synthase (EC 2.7.8.7), encoded by Plesiomonas_shigelloides_GN7__.RAST.CDS.3436.
- 3-methyl-2-oxobutanoate + H2O + 5,10-Methylenetetrahydrofolate → 2-Dehydropantoate + 5,6,7,8-Tetrahydrofolate in the cytoplasm. 3-methyl-2-oxobutanoate hydroxymethyltransferase (EC 2.1.2.11), encoded by Plesiomonas_shigelloides_GN7__.RAST.CDS.1292.
- 2-Dehydropantoate + H+ + NADPH ⇌ NADP+ + (R)-Pantoate in the cytoplasm. 2 dehydropantoate 2 reductase (EC 1.1.1.169), encoded by Plesiomonas_shigelloides_GN7__.RAST.CDS.2548 or Plesiomonas_shigelloides_GN7__.RAST.CDS.399.
- beta-alanine + ATP + (R)-Pantoate → AMP + H+ + (R)-Pantothenate + Diphosphate in the cytoplasm. pantothenate synthase (EC 6.3.2.1), encoded by Plesiomonas_shigelloides_GN7__.RAST.CDS.1293.
- ATP + (R)-Pantothenate → D-4-Phosphopantothenate + ADP + H+ in the cytoplasm. Pantothenate Kinase (EC 2.7.1.33), encoded by Plesiomonas_shigelloides_GN7__.RAST.CDS.3262.
- D-4-Phosphopantothenate + ATP + L-cysteine → N-((R)-4-Phosphopantothenoyl)-L-cysteine + AMP + H+ + Diphosphate in the cytoplasm. Phosphopantothenate-Cysteine Ligase (EC 6.3.2.-, 6.3.2.5), encoded by Plesiomonas_shigelloides_GN7__.RAST.CDS.1538.
- N-((R)-4-Phosphopantothenoyl)-L-cysteine + H+ → CO2 + Pantetheine 4-phosphate in the cytoplasm. Phosphopantothenoylcysteine Decarboxylase (EC 4.1.1.36), encoded by Plesiomonas_shigelloides_GN7__.RAST.CDS.1538 and Plesiomonas_shigelloides_GN7__.RAST.CDS.1538.
- ATP + H+ + Pantetheine 4-phosphate → Dephospho-CoA + Diphosphate in the cytoplasm. Phosphopantetheine Adenylyltransferase (Ec 2.7.7.3), encoded by Plesiomonas_shigelloides_GN7__.RAST.CDS.1530.
- ATP + Dephospho-CoA → ADP + CoA + H+ in the cytoplasm. Dephospho Coenzyme A Kinase (EC 2.7.1.24), encoded by Plesiomonas_shigelloides_GN7__.RAST.CDS.2721.
- D-4-Phosphopantothenate + CTP + L-cysteine → N-((R)-4-Phosphopantothenoyl)-L-cysteine + CMP + H+ + Diphosphate in the cytoplasm. (R)-4-Phosphopantothenate:L-Cysteine Ligase Ec:6.3.2.5, encoded by Plesiomonas_shigelloides_GN7__.RAST.CDS.1538.